EMBL GEMs Bacillus bataviensis LMG 21833: Folate Metabolism
Organism: Bacillus bataviensis LMG 21833
9 reactions and 10 genes.
The model file names no subsystems; reactions are grouped by the subsystem or pathway that their identifiers have in BiGG, VMH, KEGG or MetaCyc, so a group may be only a fragment of its pathway.

- 7,8-Dihydrofolate + NADP+ <-> NADPH + Folate in the cytosol. Dihydrofolate reductase, encoded by WP_007084769.1.
- Glycolaldehyde + H2O + NAD+ -> Glycolate + 2 H+ + NADH in the cytosol. Glycolaldehyde dehydrogenase (EC 1.2.1.21), encoded by WP_007085063.1 or WP_007087013.1 or WP_040345868.1.
- ATP + 2 Amino 4 hydroxy 6 hydroxymethyl 7 8 dihydropteridine -> AMP + H+ + 2 Amino 4 hydroxy 6 hydroxymethyl 7 8 dihydropteridine diphosphate in the cytosol. 2-amino-4-hydroxy-6-hydroxymethyldihydropteridine diphosphokinase, encoded by WP_007084211.1.
- 4-Aminobenzoate + 2 Amino 4 hydroxy 6 hydroxymethyl 7 8 dihydropteridine diphosphate -> Dihydropteroate + Diphosphate in the cytosol. Dihydropteroate synthase (EC 2.5.1.15), encoded by WP_007084209.1.
- 5,10-Methylenetetrahydrofolate + NADP+ <-> 5,10-Methenyltetrahydrofolate + NADPH in the cytosol. Methylenetetrahydrofolate dehydrogenase (NADP) (EC 1.5.1.5), encoded by WP_007084620.1.
- H2O + 5,10-Methenyltetrahydrofolate <-> 10-Formyltetrahydrofolate + H+ in the cytosol. Methenyltetrahydrofolate cyclohydrolase (EC 3.5.4.9), encoded by WP_007084620.1 or WP_040345752.1.
- 10-Formyltetrahydrofolate + H2O -> Formate + H+ + 5,6,7,8-Tetrahydrofolate in the cytosol. Formyltetrahydrofolate deformylase (EC 3.5.1.10), encoded by WP_007084036.1.
- ATP + Formate + 5,6,7,8-Tetrahydrofolate -> 10-Formyltetrahydrofolate + ADP + Phosphate in the cytosol. Formate-tetrahydrofolate ligase (EC 6.3.4.3), encoded by WP_040345752.1.
- 2 H+ + 5,10-Methylenetetrahydrofolate + NADPH -> 5-Methyltetrahydrofolate + NADP+ in the cytosol. 5 10 methylenetetrahydrofolatereductase  NADPH (EC 1.5.1.20), encoded by WP_007085044.1.